Lipoic acid metabolism - Pseudomonas sp. StFLB209
KEGG pathway pses00785
Organism: Pseudomonas sp. StFLB209 (Prokaryotes > Bacteria > other Gammaproteobacteria > Pseudomonas)
The steps and any description are KEGG's general ones. This genome's genes are matched to them by orthology.
Class: Metabolism > Metabolism of cofactors and vitamins

[Pyruvate oxidation, pyruvate => acetyl-CoA (module M00307, complete in this genome)]
1. Pyruvate + Thiamin diphosphate => 2-(alpha-Hydroxyethyl)thiamine diphosphate. Pyruvate + Thiamin diphosphate <=> 2-(alpha-Hydroxyethyl)thiamine diphosphate + CO2 (R00014, EC 1.2.4.1). Catalysed by pyruvate dehydrogenase E1 component: aceE (PSCI_2307).
2. 2-(alpha-Hydroxyethyl)thiamine diphosphate + Enzyme N6-(lipoyl)lysine <=> [Dihydrolipoyllysine-residue acetyltransferase] S-acetyldihydrolipoyllysine + Thiamin diphosphate (R03270, EC 1.2.4.1). Catalysed by pyruvate dehydrogenase E1 component: aceE.
3. [Dihydrolipoyllysine-residue acetyltransferase] S-acetyldihydrolipoyllysine => Acetyl-CoA + Enzyme N6-(dihydrolipoyl)lysine. Acetyl-CoA + Enzyme N6-(dihydrolipoyl)lysine <=> CoA + [Dihydrolipoyllysine-residue acetyltransferase] S-acetyldihydrolipoyllysine (R02569, EC 2.3.1.12). Catalysed by pyruvate dehydrogenase E2 component (dihydrolipoyllysine-residue acetyltransferase): aceF (PSCI_2306).
* Alternative to steps 1-3: Pyruvate => Acetyl-CoA. Pyruvate + CoA + NAD+ <=> Acetyl-CoA + CO2 + NADH + H+ (R00209, EC 1.2.1.104). Catalysed by pyruvate dehydrogenase E1 component: aceE; dihydrolipoyl dehydrogenase: PSCI_3839; pyruvate dehydrogenase E2 component (dihydrolipoyllysine-residue acetyltransferase): aceF.
4. Enzyme N6-(dihydrolipoyl)lysine <=> Enzyme N6-(lipoyl)lysine. Enzyme N6-(dihydrolipoyl)lysine + NAD+ <=> Enzyme N6-(lipoyl)lysine + NADH + H+ (R07618, EC 1.8.1.4). Catalysed by dihydrolipoyl dehydrogenase: PSCI_3839.

[Lipoic acid biosynthesis, plants and bacteria, octanoyl-ACP => dihydrolipoyl-E2/H (module M00881, complete in this genome)]
1. Octanoyl-[acp] => [Lipoyl-carrier protein E2]-N6-octanoyl-L-lysine. Octanoyl-[acp] + Lipoyl-carrier protein E2 <=> [Lipoyl-carrier protein E2]-N6-octanoyl-L-lysine + Acyl-carrier protein (R12427, EC 2.3.1.181). Catalysed by lipoyl(octanoyl) transferase: PSCI_2580.
2. [Lipoyl-carrier protein E2]-N6-octanoyl-L-lysine => Enzyme N6-(dihydrolipoyl)lysine. [Lipoyl-carrier protein E2]-N6-octanoyl-L-lysine + [Fe-S] cluster scaffold protein carrying a [4Fe-4S]2+ cluster + 2 S-Adenosyl-L-methionine + 2 Reduced [2Fe-2S] ferredoxin + 8 H+ <=> Enzyme N6-(dihydrolipoyl)lysine + [Fe-S] cluster scaffold protein + 2 Hydrogen sulfide + 4 Fe2+ + 2 L-Methionine + 2 5'-Deoxyadenosine + 2 Oxidized [2Fe-2S] ferredoxin (R12423, EC 2.8.1.8). Catalysed by lipoyl synthase: PSCI_2581.
3. From the substrate of step 1: Octanoyl-[acp] => [Glycine cleavage system H]-N6-octanoyl-L-lysine. Octanoyl-[acp] + Glycine cleavage system H <=> [Glycine cleavage system H]-N6-octanoyl-L-lysine + Acyl-carrier protein (R12428, EC 2.3.1.181). Catalysed by lipoyl(octanoyl) transferase: PSCI_2580.
4. [Glycine cleavage system H]-N6-octanoyl-L-lysine => Dihydrolipoylprotein. [Glycine cleavage system H]-N6-octanoyl-L-lysine + [Fe-S] cluster scaffold protein carrying a [4Fe-4S]2+ cluster + 2 S-Adenosyl-L-methionine + 2 Reduced [2Fe-2S] ferredoxin + 8 H+ <=> Dihydrolipoylprotein + [Fe-S] cluster scaffold protein + 2 Hydrogen sulfide + 4 Fe2+ + 2 L-Methionine + 2 5'-Deoxyadenosine + 2 Oxidized [2Fe-2S] ferredoxin (R12424, EC 2.8.1.8). Catalysed by lipoyl synthase: PSCI_2581.

[Glycine cleavage system (module M00621, complete in this genome)]
1. Glycine + Lipoylprotein <=> [Protein]-S8-aminomethyldihydrolipoyllysine + CO2 (R03425, EC 1.4.4.2). Catalysed by glycine cleavage system P protein (glycine dehydrogenase): PSCI_0691.
2. [Protein]-S8-aminomethyldihydrolipoyllysine + Tetrahydrofolate <=> Dihydrolipoylprotein + 5,10-Methylenetetrahydrofolate + Ammonia (R04125, EC 2.1.2.10). Catalysed by glycine cleavage system T protein (aminomethyltransferase): gcvT (PSCI_1437), PSCI_0692.
3. Dihydrolipoylprotein <=> Lipoylprotein. Dihydrolipoylprotein + NAD+ <=> Lipoylprotein + NADH + H+ (R03815, EC 1.8.1.4). Catalysed by dihydrolipoyl dehydrogenase: PSCI_3839.
4. From the substrate of step 2: Glycine + Tetrahydrofolate => Ammonia + 5,10-Methylenetetrahydrofolate. Glycine + Tetrahydrofolate + NAD+ <=> 5,10-Methylenetetrahydrofolate + Ammonia + CO2 + NADH + H+ (R01221, EC 1.4.1.27). Catalysed by glycine cleavage system P protein (glycine dehydrogenase): PSCI_0691; dihydrolipoyl dehydrogenase: PSCI_3839; glycine cleavage system T protein (aminomethyltransferase): gcvT, PSCI_0692; glycine cleavage system H protein: PSCI_1436, PSCI_0690.

[Further reactions]
* Links Enzyme N6-(dihydrolipoyl)lysine + 2-Methylpropanoyl-CoA and [Dihydrolipoyllysine-residue (2-methylpropanoyl)transferase] S-(2-methylpropanoyl)dihydrolipoyllysine. 2-Methylpropanoyl-CoA + Enzyme N6-(dihydrolipoyl)lysine <=> CoA + [Dihydrolipoyllysine-residue (2-methylpropanoyl)transferase] S-(2-methylpropanoyl)dihydrolipoyllysine (R02662, EC 2.3.1.168). Catalysed by 2-oxoisovalerate dehydrogenase E2 component (dihydrolipoyl transacylase): PSCI_0756.
* Links Enzyme N6-(dihydrolipoyl)lysine + (S)-2-Methylbutanoyl-CoA and [Dihydrolipoyllysine-residue (2-methylpropanoyl)transferase] S-(2-methylbutanoyl)dihydrolipoyllysine. (S)-2-Methylbutanoyl-CoA + Enzyme N6-(dihydrolipoyl)lysine <=> CoA + [Dihydrolipoyllysine-residue (2-methylpropanoyl)transferase] S-(2-methylbutanoyl)dihydrolipoyllysine (R03174, EC 2.3.1.168). Catalysed by 2-oxoisovalerate dehydrogenase E2 component (dihydrolipoyl transacylase): PSCI_0756.
* Links Enzyme N6-(dihydrolipoyl)lysine + 3-Methylbutanoyl-CoA and [Dihydrolipoyllysine-residue (2-methylpropanoyl)transferase] S-(3-methylbutanoyl)dihydrolipoyllysine. 3-Methylbutanoyl-CoA + Enzyme N6-(dihydrolipoyl)lysine <=> CoA + [Dihydrolipoyllysine-residue (2-methylpropanoyl)transferase] S-(3-methylbutanoyl)dihydrolipoyllysine (R04097, EC 2.3.1.168). Catalysed by 2-oxoisovalerate dehydrogenase E2 component (dihydrolipoyl transacylase): PSCI_0756.
* 2-Oxoglutarate + Thiamin diphosphate => 3-Carboxy-1-hydroxypropyl-ThPP. 2-Oxoglutarate + Thiamin diphosphate <=> 3-Carboxy-1-hydroxypropyl-ThPP + CO2 (R00621, EC 1.2.4.2). Catalysed by 2-oxoglutarate dehydrogenase E1 component: sucA (PSCI_3837).
* 3-Carboxy-1-hydroxypropyl-ThPP + Enzyme N6-(lipoyl)lysine <=> [Dihydrolipoyllysine-residue succinyltransferase] S-succinyldihydrolipoyllysine + Thiamin diphosphate (R03316, EC 1.2.4.2). Catalysed by 2-oxoglutarate dehydrogenase E1 component: sucA.
* Links Thiamin diphosphate + 3-Methyl-2-oxobutanoic acid and 2-Methyl-1-hydroxypropyl-ThPP. 3-Methyl-2-oxobutanoic acid + Thiamin diphosphate <=> 2-Methyl-1-hydroxypropyl-ThPP + CO2 (R07599, EC 1.2.4.4). Catalysed by 2-oxoisovalerate dehydrogenase E1 component subunit alpha: pdhA (PSCI_0758); 2-oxoisovalerate dehydrogenase E1 component subunit beta: PSCI_0757.
* Links 2-Methyl-1-hydroxypropyl-ThPP + Enzyme N6-(lipoyl)lysine and Thiamin diphosphate + [Dihydrolipoyllysine-residue (2-methylpropanoyl)transferase] S-(2-methylpropanoyl)dihydrolipoyllysine. 2-Methyl-1-hydroxypropyl-ThPP + Enzyme N6-(lipoyl)lysine <=> [Dihydrolipoyllysine-residue (2-methylpropanoyl)transferase] S-(2-methylpropanoyl)dihydrolipoyllysine + Thiamin diphosphate (R07600, EC 1.2.4.4). Catalysed by 2-oxoisovalerate dehydrogenase E1 component subunit alpha: pdhA; 2-oxoisovalerate dehydrogenase E1 component subunit beta: PSCI_0757.
* Links Thiamin diphosphate + 4-Methyl-2-oxopentanoate and 3-Methyl-1-hydroxybutyl-ThPP. 4-Methyl-2-oxopentanoate + Thiamin diphosphate <=> 3-Methyl-1-hydroxybutyl-ThPP + CO2 (R07601, EC 1.2.4.4). Catalysed by 2-oxoisovalerate dehydrogenase E1 component subunit alpha: pdhA; 2-oxoisovalerate dehydrogenase E1 component subunit beta: PSCI_0757.
* Links 3-Methyl-1-hydroxybutyl-ThPP + Enzyme N6-(lipoyl)lysine and Thiamin diphosphate + [Dihydrolipoyllysine-residue (2-methylpropanoyl)transferase] S-(3-methylbutanoyl)dihydrolipoyllysine. 3-Methyl-1-hydroxybutyl-ThPP + Enzyme N6-(lipoyl)lysine <=> [Dihydrolipoyllysine-residue (2-methylpropanoyl)transferase] S-(3-methylbutanoyl)dihydrolipoyllysine + Thiamin diphosphate (R07602, EC 1.2.4.4). Catalysed by 2-oxoisovalerate dehydrogenase E1 component subunit alpha: pdhA; 2-oxoisovalerate dehydrogenase E1 component subunit beta: PSCI_0757.
* Links Thiamin diphosphate + (S)-3-Methyl-2-oxopentanoic acid and 2-Methyl-1-hydroxybutyl-ThPP. (S)-3-Methyl-2-oxopentanoic acid + Thiamin diphosphate <=> 2-Methyl-1-hydroxybutyl-ThPP + CO2 (R07603, EC 1.2.4.4). Catalysed by 2-oxoisovalerate dehydrogenase E1 component subunit alpha: pdhA; 2-oxoisovalerate dehydrogenase E1 component subunit beta: PSCI_0757.
* Links 2-Methyl-1-hydroxybutyl-ThPP + Enzyme N6-(lipoyl)lysine and Thiamin diphosphate + [Dihydrolipoyllysine-residue (2-methylpropanoyl)transferase] S-(2-methylbutanoyl)dihydrolipoyllysine. 2-Methyl-1-hydroxybutyl-ThPP + Enzyme N6-(lipoyl)lysine <=> [Dihydrolipoyllysine-residue (2-methylpropanoyl)transferase] S-(2-methylbutanoyl)dihydrolipoyllysine + Thiamin diphosphate (R07604, EC 1.2.4.4). Catalysed by 2-oxoisovalerate dehydrogenase E1 component subunit alpha: pdhA; 2-oxoisovalerate dehydrogenase E1 component subunit beta: PSCI_0757.
* [Dihydrolipoyllysine-residue succinyltransferase] S-glutaryldihydrolipoyllysine => Enzyme N6-(dihydrolipoyl)lysine + Glutaryl-CoA. Glutaryl-CoA + Enzyme N6-(dihydrolipoyl)lysine <=> CoA + [Dihydrolipoyllysine-residue succinyltransferase] S-glutaryldihydrolipoyllysine (R02571, EC 2.3.1.61). Catalysed by 2-oxoglutarate dehydrogenase E2 component (dihydrolipoamide succinyltransferase): PSCI_3838.
* [Dihydrolipoyllysine-residue succinyltransferase] S-succinyldihydrolipoyllysine => Succinyl-CoA + Enzyme N6-(dihydrolipoyl)lysine. Succinyl-CoA + Enzyme N6-(dihydrolipoyl)lysine <=> CoA + [Dihydrolipoyllysine-residue succinyltransferase] S-succinyldihydrolipoyllysine (R02570, EC 2.3.1.61). Catalysed by 2-oxoglutarate dehydrogenase E2 component (dihydrolipoamide succinyltransferase): PSCI_3838.

[Modules complete in this genome]
* Glycine cleavage system (M00621)
* Pyruvate oxidation, pyruvate => acetyl-CoA (M00307)
* Lipoic acid biosynthesis, plants and bacteria, octanoyl-ACP => dihydrolipoyl-E2/H (M00881)
